# Bacillus altitudinis Sample7_7

Carbohydrate-active enzymes of this genome, by CAZy family (locus or protein name [GenBank protein]).
Taxonomy ID: 293387
Lineage: cellular organisms; Bacteria; Bacillati; Bacillota; Bacilli; Caryophanales; Bacillaceae; Bacillus; complex; Bacillus altitudinis
Glycoside Hydrolases (GH) in 35 proteins; GlycosylTransferases (GT) in 35 proteins; Polysaccharide Lyases (PL) in 2 proteins; Carbohydrate Esterases (CE) in 12 proteins; Carbohydrate-Binding Modules (CBM) in 15 proteins

GH1
  QJS65_19390 [WHF26939.1]
  QJS65_12075 [WHF25580.1]
  QJS65_01475 [WHF27357.1]
  QJS65_19255 [WHF26912.1]
  QJS65_19780 [WHF27013.1]
  QJS65_19885 (BglA) [WHF29066.1]
GH3
  QJS65_01030 [WHF27276.1]
GH4
  QJS65_19080 [WHF26878.1]
  QJS65_03615 [WHF27751.1]
  QJS65_09205 [WHF28799.1]
GH5
  QJS65_08240 [WHF28613.1]
GH9+CBM3
  QJS65_08225 [WHF28610.1]
GH10
  QJS65_08235 [WHF28612.1]
GH11
  QJS65_09610 [WHF28874.1]
GH13
  QJS65_03930 (TreC) [WHF27812.1]
GH23
  QJS65_05875 [WHF28165.1]
  QJS65_09700 [WHF28892.1]
GH28
  QJS65_16625 [WHF26407.1]
GH30
  QJS65_09190 [WHF28796.1]
GH32
  QJS65_18820 [WHF29057.1]
GH38
  QJS65_01510 (MngB) [WHF27364.1]
GH42
  QJS65_19660 [WHF26989.1]
GH43+CBM6
  QJS65_09195 [WHF28797.1]
GH43+CBM91
  QJS65_09630 [WHF28878.1]
GH48
  QJS65_08230 [WHF28611.1]
GH51
  QJS65_14130 [WHF25959.1]
GH53
  QJS65_19655 [WHF26988.1]
GH73
  QJS65_17785 [WHF26631.1]
  QJS65_20570 [WHF29080.1]
GH105
  QJS65_14915 [WHF26112.1]
GH126
  QJS65_02530 [WHF27557.1]
GH171
  QJS65_01025 [WHF27275.1]
GHnc
  QJS65_15525 [WHF26206.1]
  QJS65_20560 [WHF29078.1]
GT1
  QJS65_17145 [WHF26509.1]
GT2
  QJS65_02545 [WHF27560.1]
  QJS65_04315 [WHF27886.1]
  QJS65_17440 [WHF26565.1]
  QJS65_18795 [WHF26825.1]
  QJS65_17060 [WHF26492.1]
  QJS65_17660 [WHF26607.1]
  QJS65_17870 [WHF26648.1]
  QJS65_03730 [WHF27774.1]
  QJS65_09970 [WHF25179.1]
  QJS65_17045 [WHF26489.1]
  QJS65_15085 [WHF26144.1]
  QJS65_03670 [WHF27762.1]
  QJS65_18750 [WHF29055.1]
GT4
  QJS65_17685 [WHF26612.1]
  QJS65_17655 [WHF26606.1]
  QJS65_17065 [WHF26493.1]
  QJS65_17055 [WHF26491.1]
  QJS65_11315 (BshA) [WHF25432.1]
GT26
  QJS65_17775 [WHF26629.1]
GT28
  QJS65_10140 [WHF25213.1]
  QJS65_07510 (MurG) [WHF28471.1]
GT51
  QJS65_18505 [WHF26770.1]
  QJS65_11250 [WHF25419.1]
  QJS65_05210 [WHF28037.1]
  QJS65_15830 [WHF26261.1]
GT119
  QJS65_15390 (RodA) [WHF26180.1]
  QJS65_07505 (SpovE) [WHF28470.1]
  QJS65_15395 (FtsW) [WHF26181.1]
  QJS65_07315 (FtsW) [WHF28436.1]
  QJS65_18860 [WHF26836.1]
GT122
  QJS65_17050 [WHF26490.1]
GTnc
  QJS65_18720 [WHF26812.1]
  QJS65_03665 [WHF27761.1]
  QJS65_03675 [WHF27763.1]
PL1
  QJS65_19140 [WHF26890.1]
PL9
  QJS65_19065 [WHF26875.1]
CE4
  QJS65_13015 [WHF25757.1]
  QJS65_00985 (PdaB) [WHF27272.1]
  QJS65_13080 [WHF25767.1]
  QJS65_17110 [WHF26502.1]
  QJS65_04050 (PdaA) [WHF27835.1]
  QJS65_08300 [WHF28977.1]
CE7
  QJS65_01970 [WHF27449.1]
CE8
  QJS65_09535 [WHF28860.1]
CE9
  QJS65_17340 (NagA) [WHF26545.1]
CE12
  QJS65_04185 [WHF27860.1]
CE14
  QJS65_11320 (Bshb1) [WHF25433.1]
CEnc
  QJS65_06065 [WHF28201.1]
CBM50
  QJS65_06225 [WHF28230.1]
  QJS65_15520 [WHF26205.1]
  QJS65_06925 [WHF28366.1]
  QJS65_11600 [WHF25489.1]
  QJS65_13645 (SafA) [WHF25871.1]
  QJS65_11660 [WHF25500.1]
  QJS65_13785 [WHF25896.1]
CBM50+CBM50
  QJS65_04905 [WHF27978.1]
  QJS65_09735 [WHF28899.1]
CBM50+CBM50+CBM50+CBM50
  QJS65_09820 [WHF28915.1]
CBM50+CBM50+GH18
  QJS65_00130 [WHF27129.1]
CBM63
  QJS65_11955 [WHF25557.1]